Iron-sulfur cluster biosynthesis in Marvinbryantia formatexigens DSM 14469

Class: Cofactor biosynthesis. Proteins placed by automatic annotation (unreviewed entries).

Member: cysteine desulfurase (EC 2.8.1.7). Genes: nifS (BRYFOR_08784, C6LJE8)
  (sulfur carrier)-H + L-cysteine = (sulfur carrier)-SH + L-alanine [RHEA:43892]
